Carbohydrate metabolism > gluconeogenesis
Amborella trichopoda, MapMan bin assignment (PLAZA 5.0)

Identifier: 3.10
Parent bin: Carbohydrate metabolism
Child terms with annotated genes: Carbohydrate metabolism > gluconeogenesis > phosphoenolpyruvate carboxykinase (4); Carbohydrate metabolism > gluconeogenesis > pyruvate orthophosphate dikinase activity (2); Carbohydrate metabolism > gluconeogenesis > cytosolic fructose-1,6-bisphosphatase (1)

Carbohydrate metabolism > gluconeogenesis > phosphoenolpyruvate carboxykinase (4):
ATR0144G026, ATR0144G011, ATR0767G130, ATR1060G001

Carbohydrate metabolism > gluconeogenesis > pyruvate orthophosphate dikinase activity (2):
- ATR0626G228
- ATR0762G046

Carbohydrate metabolism > gluconeogenesis > cytosolic fructose-1,6-bisphosphatase (1):
- ATR0772G051
